Cell wall organisation > pectin > modification and degradation > polygalacturonase activities > polygalacturonase (PGX1)
Arabidopsis thaliana, MapMan bin assignment (PLAZA 5.0)

Identifier: 21.3.5.1.3
Parent bin: Cell wall organisation > pectin > modification and degradation > polygalacturonase activities

Genes assigned to this bin (2):
- AT3G26610 (Pectin lyase-like superfamily protein)
- AT5G14650 (Pectin lyase-like superfamily protein)
